L-asparagine biosynthesis in Diploscapter pachys

Class: Amino-acid biosynthesis. Proteins placed by automatic annotation (unreviewed entries).

Sub-pathway: L-asparagine from L-aspartate (L-Gln route)
Step 1 of 1: asparagine synthase (glutamine-hydrolyzing) (EC 6.3.5.4). Genes: WR25_17103 (A0A2A2J9P8), WR25_09155 (A0A2A2LI85)
  L-aspartate + L-glutamine + ATP + H2O = L-asparagine + L-glutamate + AMP + diphosphate + H(+) [RHEA:12228]

Not placed at a step:
Other members. Genes: WR25_20611 (A0A2A2KA37)
